Glycolysis in Marinomonas posidonica IVIA-Po-181

Class: Carbohydrate degradation. Proteins placed by automatic annotation (unreviewed entries).

Sub-pathway: D-glyceraldehyde 3-phosphate and glycerone phosphate from D-glucose
Step 2 of 4: glucose-6-phosphate isomerase (EC 5.3.1.9). Genes: pgi (Mar181_0302, F6CXQ5)
  alpha-D-glucose 6-phosphate = beta-D-fructose 6-phosphate [RHEA:11816]
Step 4 of 4: fructose-bisphosphate aldolase (EC 4.1.2.13). Genes: Mar181_3400 (F6CUJ6)
  beta-D-fructose 1,6-bisphosphate = D-glyceraldehyde 3-phosphate + dihydroxyacetone phosphate [RHEA:14729]

Sub-pathway: D-glyceraldehyde 3-phosphate from glycerone phosphate
Step 1 of 1: triose-phosphate isomerase (EC 5.3.1.1). Genes: tpiA (Mar181_2848, F6D054)
  D-glyceraldehyde 3-phosphate = dihydroxyacetone phosphate [RHEA:18585]

Sub-pathway: pyruvate from D-glyceraldehyde 3-phosphate
Step 2 of 5: phosphoglycerate kinase (EC 2.7.2.3). Genes: pgk (Mar181_3401, F6CUJ7)
  (2R)-3-phosphoglycerate + ATP = (2R)-3-phospho-glyceroyl phosphate + ADP [RHEA:14801]
Step 3 of 5: phosphoglycerate mutase (2,3-diphosphoglycerate-dependent) (EC 5.4.2.11); phosphoglycerate mutase (2,3-diphosphoglycerate-independent) (EC 5.4.2.12). Genes: gpmI (Mar181_2981, F6D1B9)
  (2R)-2-phosphoglycerate = (2R)-3-phosphoglycerate [RHEA:15901]
Step 4 of 5: phosphopyruvate hydratase (EC 4.2.1.11). Genes: eno (Mar181_2606, F6CY05)
  (2R)-2-phosphoglycerate = phosphoenolpyruvate + H2O [RHEA:10164]
Step 5 of 5: pyruvate kinase (EC 2.7.1.40). Genes: Mar181_2762 (F6CZI1)
  pyruvate + ATP = phosphoenolpyruvate + ADP + H(+) [RHEA:18157]
